Chorismate biosynthesis in Roseivirga seohaensis subsp. aquiponti

Class: Metabolic intermediate biosynthesis. Proteins placed by automatic annotation (unreviewed entries).

Sub-pathway: chorismate from D-erythrose 4-phosphate and phosphoenolpyruvate
Step 3 of 7: 3-dehydroquinate dehydratase (EC 4.2.1.10). Genes: aroQ (OB69_05950, A0A0L8AMF0)
  3-dehydroquinate = 3-dehydroshikimate + H2O [RHEA:21096]
Step 5 of 7: shikimate kinase (EC 2.7.1.71). Genes: aroK (OB69_06330, A0A0L8AMT6)
  shikimate + ATP = 3-phosphoshikimate + ADP + H(+) [RHEA:13121]
Step 6 of 7: 3-phosphoshikimate 1-carboxyvinyltransferase (EC 2.5.1.19). Genes: OB69_06520 (A0A0L8AMG1)
  3-phosphoshikimate + phosphoenolpyruvate = 5-O-(1-carboxyvinyl)-3-phosphoshikimate + phosphate [RHEA:21256]
Step 7 of 7: chorismate synthase (EC 4.2.3.5). Genes: aroC (OB69_04665, A0A0L8ANK9)
  5-O-(1-carboxyvinyl)-3-phosphoshikimate = chorismate + phosphate [RHEA:21020]
